Oxidative phosphorylation - Wallemia mellicola
KEGG pathway wse00190
Organism: Wallemia mellicola (Eukaryotes > Fungi > Basidiomycetes > Wallemiomycetes)
Derived from the reference map by orthology, which does not show that the pathway is active here.
Only part of this genome's gene assignments is listed here.
Class: Metabolism > Energy metabolism

## Reactions
* Succinate + Quinone => Fumarate + Hydroquinone. Quinone + Succinate <=> Hydroquinone + Fumarate (R02164, EC 1.3.5.1). Catalysed by succinate dehydrogenase (ubiquinone) flavoprotein subunit: WALSEDRAFT_31108; succinate dehydrogenase (ubiquinone) iron-sulfur subunit: WALSEDRAFT_20618; succinate dehydrogenase (ubiquinone) cytochrome b560 subunit: WALSEDRAFT_18482; succinate dehydrogenase (ubiquinone) membrane anchor subunit: WALSEDRAFT_70583.
* Ubiquinone + NADH + H+ => Ubiquinol + NAD+. Ubiquinone + NADH + H+ + 4 H+ <=> Ubiquinol + NAD+ + 4 H+ (R11945, EC 7.1.1.2). Catalysed by NADH dehydrogenase (ubiquinone) Fe-S protein 1: WALSEDRAFT_32031; NADH dehydrogenase (ubiquinone) Fe-S protein 2: WALSEDRAFT_33711; NADH dehydrogenase (ubiquinone) Fe-S protein 3: WALSEDRAFT_60930; NADH dehydrogenase (ubiquinone) Fe-S protein 7: WALSEDRAFT_32797; NADH dehydrogenase (ubiquinone) Fe-S protein 8: WALSEDRAFT_59086; NADH dehydrogenase (ubiquinone) flavoprotein 1: WALSEDRAFT_33799; NADH dehydrogenase (ubiquinone) flavoprotein 2: WALSEDRAFT_44872.
* Ubiquinone + Succinate <=> Ubiquinol + Fumarate (R13223, EC 1.3.5.1). Catalysed by succinate dehydrogenase (ubiquinone) flavoprotein subunit: WALSEDRAFT_31108; succinate dehydrogenase (ubiquinone) iron-sulfur subunit: WALSEDRAFT_20618.

## Other genes on the map
* WALSEDRAFT_52797: cytochrome b-c1 complex subunit Rieske [K00411; EC 7.1.1.8]
* WALSEDRAFT_60871: Non-heme 11 kDa protein of cytochrome bc1 complex [K00416]
* WALSEDRAFT_60355: 14 kDa subunit of cytochrome bd ubiquinol oxidase [K00417]
* WALSEDRAFT_14767: inorganic pyrophosphatase [K01507; EC 3.6.1.1]
* WALSEDRAFT_19826: plasma-membrane proton-e [K01535; EC 7.1.2.1]
* WALSEDRAFT_30601: plasma-membrane proton-e [K01535; EC 7.1.2.1]
* WALSEDRAFT_60164: hypothetical protein [K01549]
* WALSEDRAFT_32961: beta subunit of the F1 sector of mitochondrial F1F0 ATP synthase [K02133; EC 7.1.2.2]
* WALSEDRAFT_53600: ATP synthase subunit J, mitochondrial [K02142]
* WALSEDRAFT_67659: hypothetical protein [K02143]
* VmaA (WALSEDRAFT_23147): V-type ATPase [K02145; EC 7.1.2.2]
* WALSEDRAFT_57168: ATPase, V1 complex, subunit C [K02148]
* WALSEDRAFT_60572: H+-ATPase G subunit [K02152]
* WALSEDRAFT_60542: putative protoheme IX farnesyltransferase [K02257; EC 2.5.1.141]
* WALSEDRAFT_59822: cytochrome oxidase assembly [K02259; EC 1.17.99.9]
* WALSEDRAFT_59499: cytochrome c oxidase subunit IV [K02263]
* WALSEDRAFT_59705: COX5A-domain-containing protein [K02264]
* WALSEDRAFT_59966: COX5B-domain-containing protein [K02265]
* WALSEDRAFT_61092: putative vacuolar ATP synthase 22 kDa proteolipid subunit [K03661]
* WALSEDRAFT_33999: nucleotide-binding domain-containing protein [K03885; EC 1.6.5.9]
* WALSEDRAFT_60843: NADH dehydrogenase, alpha subcomplex, subunit 8 [K03952]
* WALSEDRAFT_43930: hypothetical protein [K03963]
* WALSEDRAFT_46610: hypothetical protein [K03965]
* WALSEDRAFT_66360: cytochrome-c from the OXPHOS pathway [K08738]

## Modules complete in this genome
* NADH dehydrogenase (ubiquinone) Fe-S protein/flavoprotein complex, mitochondria (M00143)
* Succinate dehydrogenase (ubiquinone) (M00148)
